Murein Biosynthesis in Romboutsia timonensis Marseille P326
Subsystem of EMBL GEMs Romboutsia timonensis Marseille P326, a genome-scale metabolic model of Romboutsia timonensis Marseille P326. It holds 11 reactions and 7 genes.
The model file names no subsystems; reactions are grouped by the subsystem or pathway that their identifiers have in BiGG, VMH, KEGG or MetaCyc, so a group may be only a fragment of its pathway.

1. Murein D,D-carboxypeptidase (murein5p3p) (periplasm), EC 3.4.16.4
   H2O + Two linked disacharide pentapeptide and tripeptide murein units (uncrosslinked, middle of chain) => D-Alanine + Two linked disacharide tetrapeptide and tripeptide murein units (uncrosslinked, middle of chain)  (periplasm)
   Genes: BN7997_RS13375

2. Murein polymerizing transglycosylase
   2 Undecaprenyl-diphospho-N-acetylmuramoyl-(N-acetylglucosamine)-L-ala-D-glu-meso-2,6-diaminopimeloyl-D-ala-D-ala [cytosol] => 2 H+ [cytosol] + 2 Undecaprenyl diphosphate [cytosol] + Two linked disacharide pentapeptide murein units (uncrosslinked, middle of chain) [periplasm]
   Genes: BN7997_RS04095 or BN7997_RS12915 or WP_083335108.1 or (murJ and BN7997_RS12915)

3. Murein crosslinking transpeptidase 1A:(A2pm->D-ala) (periplasm)
   Two linked disacharide pentapeptide murein units (uncrosslinked, middle of chain) => D-Alanine + Two disacharide linked murein units, pentapeptide crosslinked tetrapeptide (A2pm->D-ala) (middle of chain)  (periplasm)
   Genes: BN7997_RS07590 or BN7997_RS12915 or BN7997_RS13525

4. Murein D,D-carboxypeptidase (murein5px4p) (periplasm), EC 3.4.16.4
   H2O + Two disacharide linked murein units, pentapeptide crosslinked tetrapeptide (A2pm->D-ala) (middle of chain) => D-Alanine + Two disacharide linked murein units, tetrapeptide corsslinked tetrapeptide (A2pm->D-ala) (middle of chain)  (periplasm)
   Genes: BN7997_RS13375

5. Murein crosslinking transpeptidase 1B:(A2pm->A2pm) (periplasm)
   Two linked disacharide pentapeptide murein units (uncrosslinked, middle of chain) => D-Alanyl-D-alanine + Two disacharide linked murein units, pentapeptide corsslinked tripeptide (A2pm->A2pm) (middle of chain)  (periplasm)
   Genes: BN7997_RS07590 or BN7997_RS12915

6. Murein L,D-carboxypeptidase (murein5px3p) (periplasm), EC 3.4.17.13
   H2O + Two disacharide linked murein units, pentapeptide corsslinked tripeptide (A2pm->A2pm) (middle of chain) => D-Alanyl-D-alanine + Two disacharide linked murein units, tripeptide crosslinked tripeptide (A2pm->A2pm) (middle of chain)  (periplasm)

7. Murein D,D-carboxypeptidase (murein5p5p) (periplasm), EC 3.4.16.4
   H2O + Two linked disacharide pentapeptide murein units (uncrosslinked, middle of chain) => D-Alanine + Two linked disacharide pentapeptide and tetrapeptide murein units (uncrosslinked, middle of chain)  (periplasm)
   Genes: BN7997_RS13375

8. Murein D,D-carboxypeptidase (murein5p4p) (periplasm), EC 3.4.16.4
   H2O + Two linked disacharide pentapeptide and tetrapeptide murein units (uncrosslinked, middle of chain) => D-Alanine + Two linked disacharide tetrapeptide murein units (uncrosslinked, middle of chain)  (periplasm)
   Genes: BN7997_RS13375

9. Murein polymerizing transglycosylase 2 (three linked units)
   Undecaprenyl-diphospho-N-acetylmuramoyl-(N-acetylglucosamine)-L-ala-D-glu-meso-2,6-diaminopimeloyl-D-ala-D-ala [cytosol] + Two linked disacharide pentapeptide murein units (uncrosslinked, middle of chain) [periplasm] => H+ [cytosol] + Undecaprenyl diphosphate [cytosol] + Three linked disacharide pentapeptide murein units (uncrosslinked, middle of chain) [periplasm]
   Genes: BN7997_RS12915 or (murJ and BN7997_RS12915)

10. Murein crosslinking transpeptidase 1A:(A2pm->D-ala) (periplasm)
   Three linked disacharide pentapeptide murein units (uncrosslinked, middle of chain) => 2 D-Alanine + Three disacharide linked murein units (pentapeptide crosslinked tetrapeptide (A2pm->D-ala) tetrapeptide corsslinked tetrapeptide (A2pm->D-ala)) (middle of chain)  (periplasm)
   Genes: BN7997_RS07590 or BN7997_RS12915 or BN7997_RS13525

11. Murein D,D-carboxypeptidase (murein5px4px4p) (periplasm), EC 3.4.16.4
   H2O + Three disacharide linked murein units (pentapeptide crosslinked tetrapeptide (A2pm->D-ala) tetrapeptide corsslinked tetrapeptide (A2pm->D-ala)) (middle of chain) => D-Alanine + Three disacharide linked murein units (tetrapeptide crosslinked tetrapeptide (A2pm->D-ala) & tetrapeptide corsslinked tetrapeptide (A2pm->D-ala)) (middle of chain)  (periplasm)
   Genes: BN7997_RS13375